Lelliottia_amnigena_S31_bc31__testmultiplegenomes_RAST_fbamodel_SEED_model (TheMEMOLab/SalmonMicrobialGenomeAtlas_SMGA), a genome-scale metabolic model of Lelliottia amnigena: subsystems with one or two reactions
The model file names no subsystems; reactions are grouped by the subsystem or pathway that their identifiers have in BiGG, VMH, KEGG or MetaCyc, so a group may be only a fragment of its pathway.

glycerol-3-phosphate to cytochrome bo oxidase electron transfer
- Glycerol-3-phosphate + Ubiquinone-8 => Glycerone-phosphate + Ubiquinol-8 in the cytosol_0. sn glycerol 3 phosphate ubiquinone 8 oxidoreductase (EC 1.1.5.3, 1.1.99.5), encoded by (Lelliottia_amnigena_S31_bc31__testmultiplegenomes.RAST.CDS.2751 or Lelliottia_amnigena_S31_bc31__testmultiplegenomes.RAST.CDS.2750) or Lelliottia_amnigena_S31_bc31__testmultiplegenomes.RAST.CDS.7039 or ((Lelliottia_amnigena_S31_bc31__testmultiplegenomes.RAST.CDS.7042 or Lelliottia_amnigena_S31_bc31__testmultiplegenomes.RAST.CDS.7043) and (Lelliottia_amnigena_S31_bc31__testmultiplegenomes.RAST.CDS.7041 or Lelliottia_amnigena_S31_bc31__testmultiplegenomes.RAST.CDS.7040)).
- Glycerol-3-phosphate + 2-Demethylmenaquinone 8 => Glycerone-phosphate + 2-Demethylmenaquinol 8 in the cytosol_0. anaerobic glycerol 3 phosphate dehydrogenase (EC 1.1.5.3, 1.1.99.5), encoded by (Lelliottia_amnigena_S31_bc31__testmultiplegenomes.RAST.CDS.2750 or Lelliottia_amnigena_S31_bc31__testmultiplegenomes.RAST.CDS.2751) or ((Lelliottia_amnigena_S31_bc31__testmultiplegenomes.RAST.CDS.7042 or Lelliottia_amnigena_S31_bc31__testmultiplegenomes.RAST.CDS.7043) and (Lelliottia_amnigena_S31_bc31__testmultiplegenomes.RAST.CDS.7040 or Lelliottia_amnigena_S31_bc31__testmultiplegenomes.RAST.CDS.7041)).

(aminomethyl)phosphonate degradation
- H2O + PPi => 2 Phosphate + H+ in the cytosol_0. diphosphate phosphohydrolase (EC 3.6.1.1), encoded by Lelliottia_amnigena_S31_bc31__testmultiplegenomes.RAST.CDS.4828 or Lelliottia_amnigena_S31_bc31__testmultiplegenomes.RAST.CDS.1426 or Lelliottia_amnigena_S31_bc31__testmultiplegenomes.RAST.CDS.4829.

Taurine and hypotaurine metabolism
- ATP + Acetate <=> ADP + Acetylphosphate in the cytosol_0. ATP:acetate phosphotransferase (EC 2.7.2.1, 2.7.2.15), encoded by Lelliottia_amnigena_S31_bc31__testmultiplegenomes.RAST.CDS.6992 or Lelliottia_amnigena_S31_bc31__testmultiplegenomes.RAST.CDS.3180 or Lelliottia_amnigena_S31_bc31__testmultiplegenomes.RAST.CDS.6990 or Lelliottia_amnigena_S31_bc31__testmultiplegenomes.RAST.CDS.6988 or Lelliottia_amnigena_S31_bc31__testmultiplegenomes.RAST.CDS.3181 or Lelliottia_amnigena_S31_bc31__testmultiplegenomes.RAST.CDS.6991.
- Phosphate + Acetyl-CoA <=> CoA + Acetylphosphate in the cytosol_0. acetyl CoA phosphate acetyltransferase (EC 2.3.1.8), encoded by Lelliottia_amnigena_S31_bc31__testmultiplegenomes.RAST.CDS.6987 or Lelliottia_amnigena_S31_bc31__testmultiplegenomes.RAST.CDS.6986 or Lelliottia_amnigena_S31_bc31__testmultiplegenomes.RAST.CDS.6985 or Lelliottia_amnigena_S31_bc31__testmultiplegenomes.RAST.CDS.6984.

mixed acid fermentation
- Formate + H+ => CO2 + H2 in the cytosol_0. Formate-hydrogen lyase, encoded by Lelliottia_amnigena_S31_bc31__testmultiplegenomes.RAST.CDS.3748 or Lelliottia_amnigena_S31_bc31__testmultiplegenomes.RAST.CDS.3749 or (Lelliottia_amnigena_S31_bc31__testmultiplegenomes.RAST.CDS.3754 or Lelliottia_amnigena_S31_bc31__testmultiplegenomes.RAST.CDS.3753) or (Lelliottia_amnigena_S31_bc31__testmultiplegenomes.RAST.CDS.3752 or Lelliottia_amnigena_S31_bc31__testmultiplegenomes.RAST.CDS.3750 or Lelliottia_amnigena_S31_bc31__testmultiplegenomes.RAST.CDS.3751) or Lelliottia_amnigena_S31_bc31__testmultiplegenomes.RAST.CDS.3755 or (Lelliottia_amnigena_S31_bc31__testmultiplegenomes.RAST.CDS.3746 or Lelliottia_amnigena_S31_bc31__testmultiplegenomes.RAST.CDS.3747).

glycerol degradation I
- Glycerol [cytosol_0] <=> Glycerol [extracellular_0]. glycerol transport in/out via diffusion reversible, encoded by Lelliottia_amnigena_S31_bc31__testmultiplegenomes.RAST.CDS.2378.

Carbon fixation pathways in prokaryotes
- NADPH + Acrylyl-CoA <=> NADP + Propionyl-CoA in the cytosol_0. propanoyl CoA NADP plus 2 oxidoreductase (EC 1.3.1.-, 1.3.1.84), encoded by Lelliottia_amnigena_S31_bc31__testmultiplegenomes.RAST.CDS.2963 or Lelliottia_amnigena_S31_bc31__testmultiplegenomes.RAST.CDS.2962.
- FAD + Succinate + H+ => Fumarate + FADH2 in the cytosol_0. Succinate:(acceptor) oxidoreductase (EC 1.3.99.1), encoded by Lelliottia_amnigena_S31_bc31__testmultiplegenomes.RAST.CDS.41 or Lelliottia_amnigena_S31_bc31__testmultiplegenomes.RAST.CDS.1540 or Lelliottia_amnigena_S31_bc31__testmultiplegenomes.RAST.CDS.42 or Lelliottia_amnigena_S31_bc31__testmultiplegenomes.RAST.CDS.1544 or Lelliottia_amnigena_S31_bc31__testmultiplegenomes.RAST.CDS.1545.

superoxide radicals degradation
- O2 + H2O2 => 2 H+ + 2 O2- in the cytosol_0. Superoxide:superoxide oxidoreductase (EC 1.15.1.1), encoded by Lelliottia_amnigena_S31_bc31__testmultiplegenomes.RAST.CDS.2340 or (Lelliottia_amnigena_S31_bc31__testmultiplegenomes.RAST.CDS.3900 or Lelliottia_amnigena_S31_bc31__testmultiplegenomes.RAST.CDS.3901) or (Lelliottia_amnigena_S31_bc31__testmultiplegenomes.RAST.CDS.3916 or Lelliottia_amnigena_S31_bc31__testmultiplegenomes.RAST.CDS.3917).

TCA cycle VII (acetate-producers)
- L-Malate + Ubiquinone-8 => Oxaloacetate + Ubiquinol-8 in the cytosol_0. FAD dependent malate dehydrogenase (EC 1.1.5.4, 1.1.99.16), encoded by Lelliottia_amnigena_S31_bc31__testmultiplegenomes.RAST.CDS.7080 or Lelliottia_amnigena_S31_bc31__testmultiplegenomes.RAST.CDS.7079.

ATP biosynthesis
- ADP [cytosol_0] + Phosphate [cytosol_0] + 4 H+ [extracellular_0] <=> H2O [cytosol_0] + ATP [cytosol_0] + 3 H+ [cytosol_0]. F1 ATPase (EC 3.6.3.14, 7.1.2.2), encoded by (Lelliottia_amnigena_S31_bc31__testmultiplegenomes.RAST.CDS.2197 or Lelliottia_amnigena_S31_bc31__testmultiplegenomes.RAST.CDS.2196) or Lelliottia_amnigena_S31_bc31__testmultiplegenomes.RAST.CDS.2198 or (Lelliottia_amnigena_S31_bc31__testmultiplegenomes.RAST.CDS.2193 and Lelliottia_amnigena_S31_bc31__testmultiplegenomes.RAST.CDS.2190 and Lelliottia_amnigena_S31_bc31__testmultiplegenomes.RAST.CDS.2200 and Lelliottia_amnigena_S31_bc31__testmultiplegenomes.RAST.CDS.2192 and (Lelliottia_amnigena_S31_bc31__testmultiplegenomes.RAST.CDS.2194 or Lelliottia_amnigena_S31_bc31__testmultiplegenomes.RAST.CDS.2195) and Lelliottia_amnigena_S31_bc31__testmultiplegenomes.RAST.CDS.2191) or Lelliottia_amnigena_S31_bc31__testmultiplegenomes.RAST.CDS.2199.

superpathway of methylglyoxal degradation
- D-Lactate + Ubiquinone-8 => Pyruvate + Ubiquinol-8 in the cytosol_0. D-lactate dehydrogenase (EC 1.1.-.-, 1.1.2.4, 1.1.5.-), encoded by Lelliottia_amnigena_S31_bc31__testmultiplegenomes.RAST.CDS.5165 or Lelliottia_amnigena_S31_bc31__testmultiplegenomes.RAST.CDS.7210 or Lelliottia_amnigena_S31_bc31__testmultiplegenomes.RAST.CDS.5168 or Lelliottia_amnigena_S31_bc31__testmultiplegenomes.RAST.CDS.5164 or Lelliottia_amnigena_S31_bc31__testmultiplegenomes.RAST.CDS.7212 or Lelliottia_amnigena_S31_bc31__testmultiplegenomes.RAST.CDS.7211 or Lelliottia_amnigena_S31_bc31__testmultiplegenomes.RAST.CDS.5167 or Lelliottia_amnigena_S31_bc31__testmultiplegenomes.RAST.CDS.5463 or Lelliottia_amnigena_S31_bc31__testmultiplegenomes.RAST.CDS.5166 or Lelliottia_amnigena_S31_bc31__testmultiplegenomes.RAST.CDS.7209 or Lelliottia_amnigena_S31_bc31__testmultiplegenomes.RAST.CDS.5467 or Lelliottia_amnigena_S31_bc31__testmultiplegenomes.RAST.CDS.5466.

aerobic respiration I (cytochrome c)
- NADH + H+ + Ubiquinone-8 => NAD + Ubiquinol-8 in the cytosol_0. dihydronicotinamide adenine dinucleotide coenzyme Q reductase (EC 1.6.5.2, 1.6.5.3, 1.6.5.9), encoded by (Lelliottia_amnigena_S31_bc31__testmultiplegenomes.RAST.CDS.4338 or Lelliottia_amnigena_S31_bc31__testmultiplegenomes.RAST.CDS.4339 or Lelliottia_amnigena_S31_bc31__testmultiplegenomes.RAST.CDS.4337 or Lelliottia_amnigena_S31_bc31__testmultiplegenomes.RAST.CDS.4826 or Lelliottia_amnigena_S31_bc31__testmultiplegenomes.RAST.CDS.4827) or (Lelliottia_amnigena_S31_bc31__testmultiplegenomes.RAST.CDS.1686 or Lelliottia_amnigena_S31_bc31__testmultiplegenomes.RAST.CDS.1685) or Lelliottia_amnigena_S31_bc31__testmultiplegenomes.RAST.CDS.4722.
- Succinate + Ubiquinone-8 => Fumarate + Ubiquinol-8 in the cytosol_0. fumarate reductase complex ie FRD involved in anaerobic respiration repressed in aerobic respiration (EC 1.3.5.1, 1.3.99.1), encoded by Lelliottia_amnigena_S31_bc31__testmultiplegenomes.RAST.CDS.1540 or Lelliottia_amnigena_S31_bc31__testmultiplegenomes.RAST.CDS.1540 or (Lelliottia_amnigena_S31_bc31__testmultiplegenomes.RAST.CDS.1539 or Lelliottia_amnigena_S31_bc31__testmultiplegenomes.RAST.CDS.1537 or Lelliottia_amnigena_S31_bc31__testmultiplegenomes.RAST.CDS.1538 or Lelliottia_amnigena_S31_bc31__testmultiplegenomes.RAST.CDS.1541) or (Lelliottia_amnigena_S31_bc31__testmultiplegenomes.RAST.CDS.1544 and Lelliottia_amnigena_S31_bc31__testmultiplegenomes.RAST.CDS.41 and Lelliottia_amnigena_S31_bc31__testmultiplegenomes.RAST.CDS.42 and Lelliottia_amnigena_S31_bc31__testmultiplegenomes.RAST.CDS.1545) or Lelliottia_amnigena_S31_bc31__testmultiplegenomes.RAST.CDS.37 or (Lelliottia_amnigena_S31_bc31__testmultiplegenomes.RAST.CDS.40 or Lelliottia_amnigena_S31_bc31__testmultiplegenomes.RAST.CDS.39 or Lelliottia_amnigena_S31_bc31__testmultiplegenomes.RAST.CDS.38) or (Lelliottia_amnigena_S31_bc31__testmultiplegenomes.RAST.CDS.1543 or Lelliottia_amnigena_S31_bc31__testmultiplegenomes.RAST.CDS.1542).

pyruvate to cytochrome bo oxidase electron transfer
- H2O + Pyruvate + Ubiquinone-8 => CO2 + Acetate + Ubiquinol-8 in the cytosol_0. pyruvic cytochrome b1 dehydrogenase (EC 1.2.2.2, 1.2.5.1), encoded by Lelliottia_amnigena_S31_bc31__testmultiplegenomes.RAST.CDS.5902.

sedoheptulose bisphosphate bypass
- ATP + Sedoheptulose7-phosphate => ADP + H+ + Sedoheptulose 1,7-bisphosphate in the cytosol_0. ATP:Sedoheptulose 7-phosphate 1-phosphotransferase (EC 2.7.1.11), encoded by Lelliottia_amnigena_S31_bc31__testmultiplegenomes.RAST.CDS.2363 or Lelliottia_amnigena_S31_bc31__testmultiplegenomes.RAST.CDS.2361 or Lelliottia_amnigena_S31_bc31__testmultiplegenomes.RAST.CDS.2362.

pentose phosphate pathway (oxidative branch) I
- NADP + D-glucose-6-phosphate => NADPH + H+ + 6-phospho-D-glucono-1-5-lactone in the cytosol_0. D glucose 6 phosphate NADP plus 1 oxidoreductase (EC 1.1.1.363, 1.1.1.49), encoded by Lelliottia_amnigena_S31_bc31__testmultiplegenomes.RAST.CDS.7782.

methanogenesis from H2 and CO2
- H2O + Formyl-methanofurans + 2 Oxidizedferredoxin <=> CO2 + H+ + Methanofurans + 2 Reducedferredoxin in the cytosol_0. rxn46184_c0 (EC 1.2.7.12), encoded by Lelliottia_amnigena_S31_bc31__testmultiplegenomes.RAST.CDS.2177.

Biosynthesis of siderophore group nonribosomal peptides
- H2O + Isochorismate => Pyruvate + 2,3-Dihydroxy-2,3-dihydrobenzoate in the cytosol_0. Isochorismate pyruvate-hydrolase (EC 3.3.2.1), encoded by Lelliottia_amnigena_S31_bc31__testmultiplegenomes.RAST.CDS.222 or Lelliottia_amnigena_S31_bc31__testmultiplegenomes.RAST.CDS.222.
- NAD + 2,3-Dihydroxy-2,3-dihydrobenzoate => NADH + H+ + 2,3-Dihydroxybenzoate in the cytosol_0. 2,3-dihydro-2,3-dihydroxybenzoate:NAD+ oxidoreductase (EC 1.3.1.28), encoded by Lelliottia_amnigena_S31_bc31__testmultiplegenomes.RAST.CDS.221.

S-adenosyl-L-methionine cycle I
- S-Ribosylhomocysteine => Homocysteine + 4-5-dihydroxy-2-3-pentanedione in the cytosol_0. S ribosylhomocysteine lyase (EC 4.4.1.21), encoded by Lelliottia_amnigena_S31_bc31__testmultiplegenomes.RAST.CDS.3797.

superpathway of (Kdo)2-lipid A biosynthesis
- D-Arabinose5-phosphate <=> D-Ribulose5-phosphate in the cytosol_0. D arabinose 5 phosphate aldose ketose isomerase (EC 5.3.1.13), encoded by Lelliottia_amnigena_S31_bc31__testmultiplegenomes.RAST.CDS.3770 or Lelliottia_amnigena_S31_bc31__testmultiplegenomes.RAST.CDS.3065.

Lipid A-core biosynthesis (E. coli K-12)
- 3 H+ + kdo2-lipid a + ADP-L-glycero-D-manno-heptose <=> ADP + heptosyl-kdo2-lipidA in the cytosol_0. heptosyltransferase I (LPS core synthesis) (EC 2.4.-.-), encoded by Lelliottia_amnigena_S31_bc31__testmultiplegenomes.RAST.CDS.1944 or Lelliottia_amnigena_S31_bc31__testmultiplegenomes.RAST.CDS.1945 or Lelliottia_amnigena_S31_bc31__testmultiplegenomes.RAST.CDS.1943.
- ADP-L-glycero-D-manno-heptose + heptosyl-kdo2-lipidA <=> ADP + heptosyl-heptosyl-kdo2-lipidA in the cytosol_0. heptosyltransferase II (LPS core synthesis) (EC 2.-.-.-), encoded by Lelliottia_amnigena_S31_bc31__testmultiplegenomes.RAST.CDS.1941 or Lelliottia_amnigena_S31_bc31__testmultiplegenomes.RAST.CDS.1942 or Lelliottia_amnigena_S31_bc31__testmultiplegenomes.RAST.CDS.1940.

2-deoxy-D-glucose 6-phosphate degradation
- NAD + 2-Deoxy-D-gluconate <=> NADH + H+ + 3-Dehydro-2-deoxy-D-gluconate in the cytosol_0. 2-deoxy-D-gluconate 3-dehydrogenase (EC 1.1.1.125), encoded by Lelliottia_amnigena_S31_bc31__testmultiplegenomes.RAST.CDS.3587 or Lelliottia_amnigena_S31_bc31__testmultiplegenomes.RAST.CDS.3588 or Lelliottia_amnigena_S31_bc31__testmultiplegenomes.RAST.CDS.4125 or Lelliottia_amnigena_S31_bc31__testmultiplegenomes.RAST.CDS.4124.
- H2O + 2-Deoxy-D-glucose 6-phosphate => Phosphate + H+ + 2-Deoxy-D-glucose in the cytosol_0. 2-Deoxy-D-glucose 6-phosphate phosphohydrolase (EC 3.1.3.68), encoded by Lelliottia_amnigena_S31_bc31__testmultiplegenomes.RAST.CDS.4123 or Lelliottia_amnigena_S31_bc31__testmultiplegenomes.RAST.CDS.4122.

spermine and spermidine degradation I
- Acetyl-CoA + Spermidine => CoA + H+ + N1-Acetylspermidine in the cytosol_0. Spermidine acetyltransferase (EC 2.3.1.57), encoded by Lelliottia_amnigena_S31_bc31__testmultiplegenomes.RAST.CDS.5198 or Lelliottia_amnigena_S31_bc31__testmultiplegenomes.RAST.CDS.5197.

Inositol phosphate metabolism
- H2O + Inositol 1-phosphate => Phosphate + L-Inositol in the cytosol_0. 1D myo Inositol 1 phosphate phosphohydrolase (EC 3.1.3.25), encoded by Lelliottia_amnigena_S31_bc31__testmultiplegenomes.RAST.CDS.6692.
- H2O + Inositol 4-phosphate => Phosphate + L-Inositol in the cytosol_0. 1D myo Inositol 4 phosphate phosphohydrolase (EC 3.1.3.25), encoded by Lelliottia_amnigena_S31_bc31__testmultiplegenomes.RAST.CDS.6692.

sporopollenin precursors biosynthesis
- H2O + Lauroyl-CoA => CoA + H+ + ddca in the cytosol_0. lauroyl CoA hydrolase (EC 3.1.2.2), encoded by Lelliottia_amnigena_S31_bc31__testmultiplegenomes.RAST.CDS.558 or Lelliottia_amnigena_S31_bc31__testmultiplegenomes.RAST.CDS.557 or Lelliottia_amnigena_S31_bc31__testmultiplegenomes.RAST.CDS.556.

Cyanoamino acid metabolism
- L-Glutamate + L-3-Cyanoalanine <=> H2O + gamma-Glutamyl-beta-cyanoalanine in the cytosol_0. (5-Glutamyl)-peptide:amino-acid 5-glutamyltransferase (EC 2.3.2.2), encoded by Lelliottia_amnigena_S31_bc31__testmultiplegenomes.RAST.CDS.773 or Lelliottia_amnigena_S31_bc31__testmultiplegenomes.RAST.CDS.2719 or Lelliottia_amnigena_S31_bc31__testmultiplegenomes.RAST.CDS.772 or Lelliottia_amnigena_S31_bc31__testmultiplegenomes.RAST.CDS.2718 or Lelliottia_amnigena_S31_bc31__testmultiplegenomes.RAST.CDS.774 or Lelliottia_amnigena_S31_bc31__testmultiplegenomes.RAST.CDS.2720.

ketogluconate metabolism
- NADP + 2-Dehydro-D-gluconate <=> NADPH + H+ + 2,5-diketo-D-gluconate in the cytosol_0. 2-dehydro-D-gluconate:NADP+ 2-oxidoreductase (EC 1.1.1.274), encoded by Lelliottia_amnigena_S31_bc31__testmultiplegenomes.RAST.CDS.3330 or Lelliottia_amnigena_S31_bc31__testmultiplegenomes.RAST.CDS.3329 or Lelliottia_amnigena_S31_bc31__testmultiplegenomes.RAST.CDS.3331.

L-lysine biosynthesis I
- Pyruvate + L-Aspartate4-semialdehyde => 2 H2O + H+ + Dihydrodipicolinate in the cytosol_0. L Aspartate 4 semialdehyde hydro lyase adding pyruvate and cyclizing (EC 4.2.1.52), encoded by Lelliottia_amnigena_S31_bc31__testmultiplegenomes.RAST.CDS.6771.

superpathway of phospholipid biosynthesis I (bacteria)
- Glycerol-3-phosphate + strcoa => CoA + 1-octadecanoyl-sn-glycerol 3-phosphate in the cytosol_0. acyl CoA sn glycerol 3 phosphate 1 O acyltransferase (EC 2.3.1.15), encoded by Lelliottia_amnigena_S31_bc31__testmultiplegenomes.RAST.CDS.1697 or Lelliottia_amnigena_S31_bc31__testmultiplegenomes.RAST.CDS.1696.

Aminobenzoate degradation
- H2O + Benzamide => NH3 + Benzoate in the cytosol_0. Acylamide aminohydrolase (EC 3.5.1.4), encoded by Lelliottia_amnigena_S31_bc31__testmultiplegenomes.RAST.CDS.155 or Lelliottia_amnigena_S31_bc31__testmultiplegenomes.RAST.CDS.771 or Lelliottia_amnigena_S31_bc31__testmultiplegenomes.RAST.CDS.770.
- H2O + 4-Nitrophenyl phosphate => Phosphate + PNP in the cytosol_0. 4-Nitrophenyl phosphate phosphohydrolase (EC 3.1.3.1, 3.1.3.2, 3.1.3.41), encoded by Lelliottia_amnigena_S31_bc31__testmultiplegenomes.RAST.CDS.671.

Lipoic acid metabolism
- ATP + Lipoate => PPi + Lipoyl-AMP in the cytosol_0. ATP:lipoate adenylyltransferase (EC 2.7.7.63), encoded by Lelliottia_amnigena_S31_bc31__testmultiplegenomes.RAST.CDS.1176 or Lelliottia_amnigena_S31_bc31__testmultiplegenomes.RAST.CDS.1175.
- ATP + (R)-Lipoic acid => PPi + Lipoyl-AMP in the cytosol_0. ATP:lipoate adenylyltransferase (EC 2.7.7.63), encoded by Lelliottia_amnigena_S31_bc31__testmultiplegenomes.RAST.CDS.1176 or Lelliottia_amnigena_S31_bc31__testmultiplegenomes.RAST.CDS.1175.

glucose and glucose-1-phosphate degradation
- H2O + Glucose-1-phosphate => Phosphate + D-Glucose in the cytosol_0. D-Glucose-1-phosphate phosphohydrolase (EC 3.1.3.10), encoded by (Lelliottia_amnigena_S31_bc31__testmultiplegenomes.RAST.CDS.5662 or Lelliottia_amnigena_S31_bc31__testmultiplegenomes.RAST.CDS.5661) or Lelliottia_amnigena_S31_bc31__testmultiplegenomes.RAST.CDS.2283.

Butirosin and neomycin biosynthesis
- NADPH + FMN + 2 H+ => NADP + FMNH2 in the cytosol_0. FMNH2:NADP+ oxidoreductase (EC 1.5.1.-, 1.5.1.29, 1.5.1.38), encoded by Lelliottia_amnigena_S31_bc31__testmultiplegenomes.RAST.CDS.5749.

rubber biosynthesis
- Isopentenyldiphosphate + Farnesyldiphosphate => PPi + H+ + trans,trans,cis-Geranylgeranyl diphosphate in the cytosol_0. Farnesyl diphosphate Isopentenyl diphosphate farnesyl cistransferase (EC 2.5.1.-), encoded by Lelliottia_amnigena_S31_bc31__testmultiplegenomes.RAST.CDS.842 or Lelliottia_amnigena_S31_bc31__testmultiplegenomes.RAST.CDS.843.

glycerol degradation V
- Phosphoenolpyruvate + Glycerone <=> Pyruvate + Glycerone-phosphate in the cytosol_0. Phosphoenolpyruvate:glycerone phosphotransferase (EC 2.7.1.121), encoded by Lelliottia_amnigena_S31_bc31__testmultiplegenomes.RAST.CDS.6835.

formaldehyde oxidation II (glutathione-dependent)
- NADP + S-(Hydroxymethyl)glutathione <=> NADPH + H+ + S-Formylglutathione in the cytosol_0. S-(hydroxymethyl)glutathione:NADP+ oxidoreductase (EC 1.1.1.284), encoded by Lelliottia_amnigena_S31_bc31__testmultiplegenomes.RAST.CDS.5101 or Lelliottia_amnigena_S31_bc31__testmultiplegenomes.RAST.CDS.5102.

heterolactic fermentation
- NAD + 6-Phospho-D-gluconate => NADH + CO2 + D-Ribulose5-phosphate in the cytosol_0. rxn11040 (EC 1.1.1.343, 1.1.1.44), encoded by Lelliottia_amnigena_S31_bc31__testmultiplegenomes.RAST.CDS.7400.

Tyrosine metabolism
- H+ + Fumarate + Acetoacetate <=> H2O + Fumarylacetoacetate in the cytosol_0. 4 fumarylacetoacetate fumarylhydrolase (EC 3.7.1.2), encoded by Lelliottia_amnigena_S31_bc31__testmultiplegenomes.RAST.CDS.3462 or Lelliottia_amnigena_S31_bc31__testmultiplegenomes.RAST.CDS.3461.

adenosylcobalamin biosynthesis II (aerobic)
- S-Adenosyl-L-methionine + UroporphyrinogenIII <=> S-Adenosyl-homocysteine + H+ + Precorrin 1 in the cytosol_0. S-adenosyl-L-methionine:uroporphyrinogen-III C-methyltransferase (EC 2.1.1.107), encoded by Lelliottia_amnigena_S31_bc31__testmultiplegenomes.RAST.CDS.2810.
- S-Adenosyl-L-methionine + Precorrin 1 <=> S-Adenosyl-homocysteine + Precorrin 2 in the cytosol_0. S-adenosyl-L-methionine:precorrin-1 C-methyltransferase (EC 2.1.1.107), encoded by Lelliottia_amnigena_S31_bc31__testmultiplegenomes.RAST.CDS.2810.

D-Alanine metabolism
- L-Alanine <=> D-Alanine in the cytosol_0. alanine racemase (EC 5.1.1.1), encoded by Lelliottia_amnigena_S31_bc31__testmultiplegenomes.RAST.CDS.1680 or Lelliottia_amnigena_S31_bc31__testmultiplegenomes.RAST.CDS.1681 or Lelliottia_amnigena_S31_bc31__testmultiplegenomes.RAST.CDS.7890.
- ATP + 2 D-Alanine => ADP + Phosphate + H+ + Ala-Ala in the cytosol_0. D-AlanineD-Alanine ligase (ADP-forming) (EC 6.3.2.4), encoded by Lelliottia_amnigena_S31_bc31__testmultiplegenomes.RAST.CDS.675 or Lelliottia_amnigena_S31_bc31__testmultiplegenomes.RAST.CDS.969 or Lelliottia_amnigena_S31_bc31__testmultiplegenomes.RAST.CDS.968.

Biosynthesis of unsaturated fatty acids
- H2O + strcoa => CoA + H+ + ocdca in the cytosol_0. Stearoyl CoA hydrolase (EC 3.1.2.2), encoded by Lelliottia_amnigena_S31_bc31__testmultiplegenomes.RAST.CDS.558 or Lelliottia_amnigena_S31_bc31__testmultiplegenomes.RAST.CDS.557 or Lelliottia_amnigena_S31_bc31__testmultiplegenomes.RAST.CDS.556.

Tryptophan metabolism
- 2-Amino-3-carboxymuconate semialdehyde => H2O + Quinolinate in the cytosol_0. rxn02989, encoded by unknown gene.
- H2O + Indole-3-acetamide => NH3 + Indoleacetate in the cytosol_0. Indole-3-acetamide amidohydrolase (EC 3.5.1.4), encoded by Lelliottia_amnigena_S31_bc31__testmultiplegenomes.RAST.CDS.770 or Lelliottia_amnigena_S31_bc31__testmultiplegenomes.RAST.CDS.771 or Lelliottia_amnigena_S31_bc31__testmultiplegenomes.RAST.CDS.155.

ophiobolin F biosynthesis
- Isopentenyldiphosphate + Geranylgeranyl diphosphate => PPi + H+ + pendp in the cytosol_0. geranylgeranyl diphosphate isopentenyl diphosphate transtransferase (EC 2.5.1.81), encoded by Lelliottia_amnigena_S31_bc31__testmultiplegenomes.RAST.CDS.3077.

Selenocompound metabolism
- H2O + ATP + Selenide => Phosphate + AMP + 2 H+ + Selenophosphate in the cytosol_0. ATP:selenide, water phosphotransferase (EC 2.7.9.3), encoded by Lelliottia_amnigena_S31_bc31__testmultiplegenomes.RAST.CDS.4206 or Lelliottia_amnigena_S31_bc31__testmultiplegenomes.RAST.CDS.4207 or Lelliottia_amnigena_S31_bc31__testmultiplegenomes.RAST.CDS.4205.

L-methionine salvage from L-homocysteine
- Homocysteine + S-Methyl-L-methionine <=> 2 L-Methionine + H+ in the cytosol_0. S methylmethionine homocysteine transmethylase (EC 2.1.1.10), encoded by Lelliottia_amnigena_S31_bc31__testmultiplegenomes.RAST.CDS.708 or Lelliottia_amnigena_S31_bc31__testmultiplegenomes.RAST.CDS.709 or Lelliottia_amnigena_S31_bc31__testmultiplegenomes.RAST.CDS.710.

long-chain fatty acid activation
- ATP + CoA + ocdca => PPi + AMP + H+ + strcoa in the cytosol_0. acyl coenzyme A ligase (EC 6.2.1.3), encoded by Lelliottia_amnigena_S31_bc31__testmultiplegenomes.RAST.CDS.7867 or Lelliottia_amnigena_S31_bc31__testmultiplegenomes.RAST.CDS.7868 or Lelliottia_amnigena_S31_bc31__testmultiplegenomes.RAST.CDS.5435.
- ATP + CoA + Myristic acid => PPi + AMP + H+ + Myristoyl-CoA in the cytosol_0. acyl coenzyme A ligase (EC 6.2.1.3), encoded by Lelliottia_amnigena_S31_bc31__testmultiplegenomes.RAST.CDS.5435 or Lelliottia_amnigena_S31_bc31__testmultiplegenomes.RAST.CDS.7868 or Lelliottia_amnigena_S31_bc31__testmultiplegenomes.RAST.CDS.7867.

Styrene degradation
- H2O + Acrylamide => NH3 + Acrylate in the cytosol_0. AMID5 (EC 3.5.1.4), encoded by Lelliottia_amnigena_S31_bc31__testmultiplegenomes.RAST.CDS.770 or Lelliottia_amnigena_S31_bc31__testmultiplegenomes.RAST.CDS.155 or Lelliottia_amnigena_S31_bc31__testmultiplegenomes.RAST.CDS.771.

trehalose biosynthesis I
- UDP-glucose + D-glucose-6-phosphate <=> UDP + Trehalose 6-phosphate in the cytosol_0. UDPglucose:D-glucose-6-phosphate 1-alpha-D-glucosyltransferase (EC 2.4.1.15), encoded by Lelliottia_amnigena_S31_bc31__testmultiplegenomes.RAST.CDS.7717 or Lelliottia_amnigena_S31_bc31__testmultiplegenomes.RAST.CDS.7714 or Lelliottia_amnigena_S31_bc31__testmultiplegenomes.RAST.CDS.7715 or Lelliottia_amnigena_S31_bc31__testmultiplegenomes.RAST.CDS.7716.

superpathway of histidine, purine, and pyrimidine biosynthesis
- S-Dihydroorotate + Ubiquinone-8 => Orotate + Ubiquinol-8 in the cytosol_0. S dihydroorotate quinone oxidoreductase (EC 1.3.3.1, 1.3.5.2), encoded by Lelliottia_amnigena_S31_bc31__testmultiplegenomes.RAST.CDS.5747.

9-decynoate biosynthesis
- ATP + Decanoate + ACP => PPi + AMP + H+ + Decanoyl-ACP in the cytosol_0. acyl-[acyl-carrier-protein] synthetase  (n-C10:0) (EC 6.2.1.20), encoded by (Lelliottia_amnigena_S31_bc31__testmultiplegenomes.RAST.CDS.3624 or Lelliottia_amnigena_S31_bc31__testmultiplegenomes.RAST.CDS.3625) or (Lelliottia_amnigena_S31_bc31__testmultiplegenomes.RAST.CDS.3625 or Lelliottia_amnigena_S31_bc31__testmultiplegenomes.RAST.CDS.3624).

muropeptide degradation
- L-alanine-D-glutamate <=> L-alanine-L-glutamate in the cytosol_0. L-alanyl-gamma-glutamate epimerase (EC 5.1.1.-, 5.1.1.20), encoded by Lelliottia_amnigena_S31_bc31__testmultiplegenomes.RAST.CDS.5528 or Lelliottia_amnigena_S31_bc31__testmultiplegenomes.RAST.CDS.4631 or Lelliottia_amnigena_S31_bc31__testmultiplegenomes.RAST.CDS.5526 or Lelliottia_amnigena_S31_bc31__testmultiplegenomes.RAST.CDS.5527 or Lelliottia_amnigena_S31_bc31__testmultiplegenomes.RAST.CDS.4632.

pyruvate fermentation to ethanol II
- Pyruvate + H+ => CO2 + Acetaldehyde in the cytosol_0. pyruvate carboxy lyase acetaldehyde forming (EC 4.1.1.1), encoded by Lelliottia_amnigena_S31_bc31__testmultiplegenomes.RAST.CDS.6876 or Lelliottia_amnigena_S31_bc31__testmultiplegenomes.RAST.CDS.6877.

superpathway of purine nucleotides de novo biosynthesis II
- ATP + Formate + GAR => ADP + Phosphate + H+ + N-Formyl-GAR in the cytosol_0. glycinamide ribonucleotide transformylase (EC 2.1.2.-), encoded by Lelliottia_amnigena_S31_bc31__testmultiplegenomes.RAST.CDS.7785.

aminopropanol phosphate biosynthesis II
- H+ + L-2-Amino-acetoacetate => CO2 + Aminoacetone in the cytosol_0. L-2-amino-3-oxobutanoate decarboxylation (spontaneous), encoded by Lelliottia_amnigena_S31_bc31__testmultiplegenomes.RAST.CDS.5181.

superpathway of fucose and rhamnose degradation
- alpha-L-Rhamnose <=> beta-L-Rhamnose in the cytosol_0. RXN0-5306 (EC 5.1.3.-, 5.1.3.32), encoded by Lelliottia_amnigena_S31_bc31__testmultiplegenomes.RAST.CDS.2318.

thiamine diphosphate biosynthesis I (E. coli)
- 2 H+ + 4-Amino-2-methyl-5-diphosphomethylpyrimidine + (2R,5Z)-4-methyl-5-[2-(phosphonatooxy)ethylidene]-2,5-dihydro-1,3-thiazole-2-carboxylate => CO2 + PPi + Thiamine phosphate in the cytosol_0. thiamin phosphate synthase (EC 2.5.1.3), encoded by Lelliottia_amnigena_S31_bc31__testmultiplegenomes.RAST.CDS.1765.

thiazole biosynthesis II (aerobic bacteria)
- PPi + Adenylated-ThiS-Proteins => ATP + C-terminal Gly-Gly residue in the cytosol_0. ATP:[ThiS] adenylyltransferase (EC 2.7.7.73, 2.7.7.M15), encoded by Lelliottia_amnigena_S31_bc31__testmultiplegenomes.RAST.CDS.1766.
- 2 H2O + H+ + (2R,5Z)-4-methyl-5-[2-(phosphonatooxy)ethylidene]-2,5-dihydro-1,3-thiazole-2-carboxylate + C-terminal Gly-Gly residue => 1-deoxy-D-xylulose5-phosphate + Iminoglycine + C-terminal Gly-NH-CH(2)-C(O)SH residue in the cytosol_0. thiazole synthase (EC 2.8.1.10), encoded by Lelliottia_amnigena_S31_bc31__testmultiplegenomes.RAST.CDS.1768 or Lelliottia_amnigena_S31_bc31__testmultiplegenomes.RAST.CDS.1769.

bis(guanylyl molybdenum cofactor) biosynthesis
- H+ + Molybdopterin + Mo-molybdopterin <=> H2O + bis(molybdenum cofactor) in the cytosol_0. rxn41683_c0, encoded by Lelliottia_amnigena_S31_bc31__testmultiplegenomes.RAST.CDS.2242.
- 2 GTP + bis(molybdenum cofactor) <=> 2 PPi + bis(guanylyl molybdopterin) cofactor in the cytosol_0. rxn44539_c0 (EC 2.7.7.77), encoded by Lelliottia_amnigena_S31_bc31__testmultiplegenomes.RAST.CDS.2242.

L-lysine degradation VII
- H2O2 + 2-Oxo-6-aminocaproate => H2O + CO2 + 5-Aminopentanoate in the cytosol_0. RXN-8243, encoded by unknown gene.

prenylated FMNH2 biosynthesis
- FMNH2 + DMAP <=> Phosphate + 3,3,4,5-tetramethyl-7-[(2S,3S,4R)-2,3,4-trihydroxy-5-(phosphonatooxy)pentyl]-2,3-dihydro-1H,7H-naphtho[1,8-fg]pteridine-9,11(8H,10H)-dione in the cytosol_0. rxn46694_c0 (EC 2.5.1.129), encoded by Lelliottia_amnigena_S31_bc31__testmultiplegenomes.RAST.CDS.6949.

biotin biosynthesis II
- L-Lysine + 8-Amino-7-oxononanoate <=> 7-8-Diaminononanoate + Allysine in the cytosol_0. L-lysine:8-amino-7-oxononanoate aminotransferase (EC 2.6.1.105), encoded by Lelliottia_amnigena_S31_bc31__testmultiplegenomes.RAST.CDS.6104.

thiazole biosynthesis I (facultative anaerobic bacteria)
- NADPH + S-Adenosyl-L-methionine + L-Tyrosine <=> NADP + L-Methionine + p-Cresol + 5'-Deoxyadenosine + Iminoglycine in the cytosol_0. rxn42709_c0 (EC 4.1.99.19), encoded by Lelliottia_amnigena_S31_bc31__testmultiplegenomes.RAST.CDS.1770.

guanylyl molybdenum cofactor biosynthesis
- GTP + Mo-molybdopterin <=> PPi + MGD in the cytosol_0. MobA (EC 2.7.7.77), encoded by Lelliottia_amnigena_S31_bc31__testmultiplegenomes.RAST.CDS.2242.

pyruvate fermentation to acetate and lactate I
- NAD + CoA + Pyruvate => NADH + CO2 + Acetyl-CoA in the cytosol_0. pyruvate:NAD+ 2-oxidoreductase (CoA-acetylating) (EC 1.2.1.-, 1.2.1.M10, 1.2.4.1), encoded by (Lelliottia_amnigena_S31_bc31__testmultiplegenomes.RAST.CDS.930 or Lelliottia_amnigena_S31_bc31__testmultiplegenomes.RAST.CDS.928 or Lelliottia_amnigena_S31_bc31__testmultiplegenomes.RAST.CDS.927 or Lelliottia_amnigena_S31_bc31__testmultiplegenomes.RAST.CDS.929) or (Lelliottia_amnigena_S31_bc31__testmultiplegenomes.RAST.CDS.933 or Lelliottia_amnigena_S31_bc31__testmultiplegenomes.RAST.CDS.934) or (Lelliottia_amnigena_S31_bc31__testmultiplegenomes.RAST.CDS.930 or Lelliottia_amnigena_S31_bc31__testmultiplegenomes.RAST.CDS.927 or Lelliottia_amnigena_S31_bc31__testmultiplegenomes.RAST.CDS.928 or Lelliottia_amnigena_S31_bc31__testmultiplegenomes.RAST.CDS.929) or (Lelliottia_amnigena_S31_bc31__testmultiplegenomes.RAST.CDS.931 or Lelliottia_amnigena_S31_bc31__testmultiplegenomes.RAST.CDS.932).

arsenic detoxification (yeast)
- H+ [extracellular_0] + Arsenite [cytosol_0] <=> H+ [cytosol_0] + Arsenite [extracellular_0]. arsenite:proton antiport, encoded by Lelliottia_amnigena_S31_bc31__testmultiplegenomes.RAST.CDS.4078 or Lelliottia_amnigena_S31_bc31__testmultiplegenomes.RAST.CDS.4079 or Lelliottia_amnigena_S31_bc31__testmultiplegenomes.RAST.CDS.4080.

methylerythritol phosphate pathway I
- H2O + 1-Hydroxy-2-methyl-2-butenyl 4-diphosphate + Oxidized-flavodoxins <=> 2 H+ + 2-C-methyl-D-erythritol2-4-cyclodiphosphate + Reduced-flavodoxins in the cytosol_0. rxn43581_c0 (EC 1.17.7.3), encoded by Lelliottia_amnigena_S31_bc31__testmultiplegenomes.RAST.CDS.6729.

Phosphonate and phosphinate metabolism
- ATP + (methyl)phosphonate => Adenine + RPnTP in the cytosol_0. ATP:methylphosphonate 5-triphosphoribosyltransferase (EC 2.7.8.37), encoded by (Lelliottia_amnigena_S31_bc31__testmultiplegenomes.RAST.CDS.1619 or Lelliottia_amnigena_S31_bc31__testmultiplegenomes.RAST.CDS.1618) or Lelliottia_amnigena_S31_bc31__testmultiplegenomes.RAST.CDS.1620 or Lelliottia_amnigena_S31_bc31__testmultiplegenomes.RAST.CDS.1624 or Lelliottia_amnigena_S31_bc31__testmultiplegenomes.RAST.CDS.1617.
- H2O + RPnTP => PPi + 2 H+ + 1-O-(methylphosphinato)-5-O-phosphonato-alpha-D-ribofuranose in the cytosol_0. RXN0-6733 (EC 3.6.1.63), encoded by Lelliottia_amnigena_S31_bc31__testmultiplegenomes.RAST.CDS.1625.

lipoate biosynthesis and incorporation III (Bacillus)
- Octanoyl-ACP + Gcv-H <=> H+ + ACP + N(6)-octanoyl-L-lysine residue in the cytosol_0. octanoyl:GcvH transferase (EC 2.3.1.181), encoded by Lelliottia_amnigena_S31_bc31__testmultiplegenomes.RAST.CDS.149.

glycogen degradation I
- Phosphate + Maltotetraose => Glucose-1-phosphate + Amylotriose in the cytosol_0. maltodextrin phosphorylase (EC 2.4.1.1), encoded by Lelliottia_amnigena_S31_bc31__testmultiplegenomes.RAST.CDS.2749 or Lelliottia_amnigena_S31_bc31__testmultiplegenomes.RAST.CDS.2762.

iron reduction and absorption
- NAD + 2 Fe2+ + H+ <=> 2 fe3 + NADH in the cytosol_0. Fe2 plus NAD plus oxidoreductase (EC 1.16.1.7), encoded by unknown gene.